Organism: Roseburia hominis A2-183, genome GCF_000225345.1 (Clostridia); 1 of 2 orthologous groups of one pathway present.

- AsnA, Asparagine synthetase A (COG2502; EC 6.3.1.1): RHOM_RS10845 (WP_014080351.1, 336 aa)
  L-aspartate + NH4(+) + ATP = L-asparagine + AMP + diphosphate + H(+)
Not found in this genome: AsnB (COG0367)

Pathway or system: Asparagine biosynthesis.
